A KEGG organism pathway
Organism: Corynebacterium amycolatum (Prokaryotes > Bacteria > Actinomycetota > Corynebacterium)
Genes are placed on KEGG's reference pathway by orthology. The organism may not use every step.

Reactions
UDP-N-acetyl-alpha-D-glucosamine => UDP-N-acetyl-3-(1-carboxyvinyl)-D-glucosamine. Phosphoenolpyruvate + UDP-N-acetyl-alpha-D-glucosamine <=> UDP-N-acetyl-3-(1-carboxyvinyl)-D-glucosamine + Orthophosphate (R00660, EC 2.5.1.7). Catalysed by UDP-N-acetylglucosamine 1-carboxyvinyltransferase: murA (I6I65_05580).
UDP-N-acetyl-3-(1-carboxyvinyl)-D-glucosamine => UDP-N-acetylmuramate. UDP-N-acetylmuramate + NAD+ <=> UDP-N-acetyl-3-(1-carboxyvinyl)-D-glucosamine + NADH + H+ (R03191, EC 1.3.1.98). Catalysed by UDP-N-acetylmuramate dehydrogenase: I6I65_08855.
UDP-N-acetylmuramate => UDP-N-acetylmuramoyl-L-alanine. ATP + UDP-N-acetylmuramate + L-Alanine <=> ADP + Orthophosphate + UDP-N-acetylmuramoyl-L-alanine (R03193, EC 6.3.2.8). Catalysed by UDP-N-acetylmuramate--alanine ligase: I6I65_03795.
UDP-N-acetylmuramoyl-L-alanine => UDP-N-acetylmuramoyl-L-alanyl-D-glutamate. ATP + UDP-N-acetylmuramoyl-L-alanine + D-Glutamate <=> ADP + Orthophosphate + UDP-N-acetylmuramoyl-L-alanyl-D-glutamate (R02783, EC 6.3.2.9). Catalysed by UDP-N-acetylmuramoylalanine--D-glutamate ligase: I6I65_03810.
UDP-N-acetylmuramoyl-L-alanyl-gamma-D-glutamyl-L-lysine + D-Alanyl-D-alanine => UDPMurNAc(oyl-L-Ala-D-gamma-Glu-L-Lys-D-Ala-D-Ala). ATP + UDP-N-acetylmuramoyl-L-alanyl-gamma-D-glutamyl-L-lysine + D-Alanyl-D-alanine <=> ADP + Orthophosphate + UDPMurNAc(oyl-L-Ala-D-gamma-Glu-L-Lys-D-Ala-D-Ala) (R04573, EC 6.3.2.10). Catalysed by UDP-N-acetylmuramoyl-tripeptide--D-alanyl-D-alanine ligase: I6I65_03820.
UDPMurNAc(oyl-L-Ala-D-gamma-Glu-L-Lys-D-Ala-D-Ala) + di-trans,poly-cis-Undecaprenyl phosphate => MurAc(oyl-L-Ala-D-gamma-Glu-L-Lys-D-Ala-D-Ala)-diphospho-undecaprenol. UDPMurNAc(oyl-L-Ala-D-gamma-Glu-L-Lys-D-Ala-D-Ala) + di-trans,poly-cis-Undecaprenyl phosphate <=> UMP + MurAc(oyl-L-Ala-D-gamma-Glu-L-Lys-D-Ala-D-Ala)-diphospho-undecaprenol (R05629, EC 2.7.8.13). Catalysed by phospho-N-acetylmuramoyl-pentapeptide-transferase: I6I65_03815.
MurAc(oyl-L-Ala-D-gamma-Glu-L-Lys-D-Ala-D-Ala)-diphospho-undecaprenol => Undecaprenyl-diphospho-N-acetylmuramoyl-(N-acetylglucosamine)-L-alanyl-gamma-D-glutamyl-L-lysyl-D-alanyl-D-alanine. MurAc(oyl-L-Ala-D-gamma-Glu-L-Lys-D-Ala-D-Ala)-diphospho-undecaprenol + UDP-N-acetyl-alpha-D-glucosamine <=> Undecaprenyl-diphospho-N-acetylmuramoyl-(N-acetylglucosamine)-L-alanyl-gamma-D-glutamyl-L-lysyl-D-alanyl-D-alanine + UDP (R05662, EC 2.4.1.227). Catalysed by UDP-N-acetylglucosamine--N-acetylmuramyl-(pentapeptide) pyrophosphoryl-undecaprenol N-acetylglucosamine transferase: murG (I6I65_03800).
Undecaprenyl-diphospho-N-acetylmuramoyl-(N-acetylglucosamine)-L-alanyl-gamma-D-glutamyl-L-lysyl-D-alanyl-D-alanine => Undecaprenyl-diphospho-N-acetylmuramoyl-(N-acetylglucosamine)-L-alanyl-D-isoglutaminyl-L-lysyl-D-alanyl-D-alanine. ATP + Undecaprenyl-diphospho-N-acetylmuramoyl-(N-acetylglucosamine)-L-alanyl-gamma-D-glutamyl-L-lysyl-D-alanyl-D-alanine + Ammonia <=> ADP + Orthophosphate + Undecaprenyl-diphospho-N-acetylmuramoyl-(N-acetylglucosamine)-L-alanyl-D-isoglutaminyl-L-lysyl-D-alanyl-D-alanine (R05030, EC 6.3.5.13). Catalysed by lipid II isoglutaminyl synthase (glutamine-hydrolysing): I6I65_08300; lipid II isoglutaminyl synthase (glutamine-hydrolysing): I6I65_08305.
UDP-N-acetylmuramoyl-L-alanyl-D-glutamate => UDP-N-acetylmuramoyl-L-alanyl-gamma-D-glutamyl-meso-2,6-diaminopimelate. ATP + UDP-N-acetylmuramoyl-L-alanyl-D-glutamate + meso-2,6-Diaminoheptanedioate <=> ADP + Orthophosphate + UDP-N-acetylmuramoyl-L-alanyl-gamma-D-glutamyl-meso-2,6-diaminopimelate (R02788, EC 6.3.2.13). Catalysed by UDP-N-acetylmuramoyl-L-alanyl-D-glutamate--2,6-diaminopimelate ligase: I6I65_03825.
UDP-N-acetylmuramoyl-L-alanyl-gamma-D-glutamyl-meso-2,6-diaminopimelate + D-Alanyl-D-alanine => UDP-N-acetylmuramoyl-L-alanyl-D-glutamyl-6-carboxy-L-lysyl-D-alanyl-D-alanine. ATP + UDP-N-acetylmuramoyl-L-alanyl-gamma-D-glutamyl-meso-2,6-diaminopimelate + D-Alanyl-D-alanine <=> ADP + Orthophosphate + UDP-N-acetylmuramoyl-L-alanyl-D-glutamyl-6-carboxy-L-lysyl-D-alanyl-D-alanine (R04617, EC 6.3.2.10). Catalysed by UDP-N-acetylmuramoyl-tripeptide--D-alanyl-D-alanine ligase: I6I65_03820.
UDP-N-acetylmuramoyl-L-alanyl-D-glutamyl-6-carboxy-L-lysyl-D-alanyl-D-alanine + di-trans,poly-cis-Undecaprenyl phosphate => Undecaprenyl-diphospho-N-acetylmuramoyl-L-alanyl-D-glutamyl-meso-2,6-diaminopimeloyl-D-alanyl-D-alanine. UDP-N-acetylmuramoyl-L-alanyl-D-glutamyl-6-carboxy-L-lysyl-D-alanyl-D-alanine + di-trans,poly-cis-Undecaprenyl phosphate <=> UMP + Undecaprenyl-diphospho-N-acetylmuramoyl-L-alanyl-D-glutamyl-meso-2,6-diaminopimeloyl-D-alanyl-D-alanine (R05630, EC 2.7.8.13). Catalysed by phospho-N-acetylmuramoyl-pentapeptide-transferase: I6I65_03815.
Undecaprenyl-diphospho-N-acetylmuramoyl-L-alanyl-D-glutamyl-meso-2,6-diaminopimeloyl-D-alanyl-D-alanine => Undecaprenyl-diphospho-N-acetylmuramoyl-(N-acetylglucosamine)-L-alanyl-D-glutamyl-meso-2,6-diaminopimeloyl-D-alanyl-D-alanine. Undecaprenyl-diphospho-N-acetylmuramoyl-L-alanyl-D-glutamyl-meso-2,6-diaminopimeloyl-D-alanyl-D-alanine + UDP-N-acetyl-alpha-D-glucosamine <=> Undecaprenyl-diphospho-N-acetylmuramoyl-(N-acetylglucosamine)-L-alanyl-D-glutamyl-meso-2,6-diaminopimeloyl-D-alanyl-D-alanine + UDP (R05032, EC 2.4.1.227). Catalysed by UDP-N-acetylglucosamine--N-acetylmuramyl-(pentapeptide) pyrophosphoryl-undecaprenol N-acetylglucosamine transferase: murG.
UDP-N-acetyl-3-(1-carboxyvinyl)-D-glucosamine => UDP-N-acetylmuramate. UDP-N-acetylmuramate + NADP+ <=> UDP-N-acetyl-3-(1-carboxyvinyl)-D-glucosamine + NADPH + H+ (R03192, EC 1.3.1.98). Catalysed by UDP-N-acetylmuramate dehydrogenase: I6I65_08855.
D-Alanine <=> D-Alanyl-D-alanine. ATP + 2 D-Alanine <=> ADP + Orthophosphate + D-Alanyl-D-alanine (R01150, EC 6.3.2.4). Catalysed by D-alanine-D-alanine ligase: I6I65_01225.
trans,trans-Farnesyl diphosphate => di-trans,poly-cis-Undecaprenyl diphosphate. trans,trans-Farnesyl diphosphate + 8 Isopentenyl diphosphate <=> di-trans,poly-cis-Undecaprenyl diphosphate + 8 Diphosphate (R06447, EC 2.5.1.31). Catalysed by undecaprenyl diphosphate synthase: I6I65_04420.
di-trans,poly-cis-Undecaprenyl diphosphate => di-trans,poly-cis-Undecaprenyl phosphate. di-trans,poly-cis-Undecaprenyl diphosphate + H2O <=> di-trans,poly-cis-Undecaprenyl phosphate + Orthophosphate (R05627, EC 3.6.1.27). Catalysed by undecaprenyl-diphosphatase: I6I65_02645.

Other genes on the map
ftsW (I6I65_03805): putative lipid II flippase FtsW [K03588; EC 2.4.99.28]
I6I65_07645: FtsW/RodA/SpoVE family cell cycle protein [K03588; EC 2.4.99.28]
I6I65_03830: penicillin-binding protein 2 [K03587; EC 3.4.16.4]
I6I65_07640: penicillin-binding protein 2 [K05364]
I6I65_09795: D-alanyl-D-alanine carboxypeptidase [K07258; EC 3.4.16.4]
dacB (I6I65_06280): D-alanyl-D-alanine carboxypeptidase/D-alanyl-D-alanine-endopeptidase [K07259; EC 3.4.16.4, 3.4.21.-]

The pathway described above: Peptidoglycan biosynthesis - Corynebacterium amycolatum
KEGG pathway camc00550
Class: Metabolism > Glycan biosynthesis and metabolism
